# Cytoskeleton organisation > plastid movement > motility factor (CHUP)

Organism: Petunia axillaris
Source: MapMan bin assignment (PLAZA 5.0)

Genes assigned to this bin (1):
- Peaxi162Scf00367g00736

Identifier: 20.5.1
Parent bin: Cytoskeleton organisation > plastid movement
